# MAPK signaling pathway - fly - Peromyscus leucopus (white-footed mouse)
KEGG pathway pleu04013
Organism: Peromyscus leucopus (white-footed mouse) (Eukaryotes > Animals > Mammals > Rodents)
The steps and any description are KEGG's general ones. This genome's genes are matched to them by orthology.
Class: Environmental Information Processing > Signal transduction

Interactions and regulation (reference wiring, genes placed by orthology):
- Key: -> activation, -| inhibition, => induced expression, =| repressed expression, --- binding, -+- dissociation, ..> indirect effect, -/- lost interaction, ... state change.
- Egfr -> Shc1
- Shc1 -> Sos1/Sos2
- Sos1/Sos2 -> Kras
- Kras -> Braf
- Braf --- Ywhab/Ywhaq/Ywhaz
- Braf phosphorylates Map2k1
- Map2k1 phosphorylates Mapk1/Mapk3/114710523 [ERK]
- Mapk1/Mapk3/114710523 [ERK] -| Cic; Tle2 group (Tle2, Tle6, Tle3, Tle1, Tle4, Tle7); Etv6 (phosphorylation)
- Mapk1/Mapk3/114710523 [ERK] phosphorylates Ets1
- Ets1 => Prox1
- Tle2 group =| Nr2e1
- Cic =| Nr2e1
- Etv6 =| Prox1
- Rasa1 -| Kras
- Ros1 -> Grb2; Ptpn11
- Grb2 -> Sos1/Sos2
- Ptpn11 -> Grb2
- Spry2 -| Grb2
- Spry2 -> Rasa3
- Rasa3 -| Kras
- Ppp2ca/Ppp2cb dephosphorylates Ksr2 and Braf
- Ksr2 --- Ywhab/Ywhaq/Ywhaz
- Cnksr2 -> Braf
- Cnksr2 --- Samd12/Samd10
- Ipo7 -> Mapk1/Mapk3/114710523 [ERK]
- Xpo1 -| Etv6
- Siah1 --- Tbl1xr1/114681372 [TBL1]
- Siah1 -> Ube2d3 group (Ube2d3, Ube2d4, Ube2d1, Ube2d2, 114689578 [UBE2D], 114691824 [UBE2D], 114696801 [UBE2D])
- Frk phosphorylates Dok2
- Src phosphorylates Dok2
- Tec phosphorylates Dok2
- Rreb1 -| Jun
- Jun => Bmp4; Pfn1 group (Pfn1, Pfn3, Pfn4, Pfn2, 114706479 [PFN], 119087513 [PFN]); Dusp10
- Dusp10 -| Mapk9/Mapk10/Mapk8 (dephosphorylation)
- Mapk9/Mapk10/Mapk8 phosphorylates Jun
- Mapk9/Mapk10/Mapk8 -| Etv6 (phosphorylation)
- Etv6 =| Bmp4; Pfn1 group; Dusp10
- Rac1 -> Tnik; Map3k9
- Tnik phosphorylates Map3k9 and Map3k7
- Tnik --- Traf6
- Traf6 --- Map3k7
- Map3k7 phosphorylates Map2k7 and Map2k4
- Map2k4 phosphorylates Mapk9/Mapk10/Mapk8
- Map2k7 phosphorylates Mapk9/Mapk10/Mapk8
- Map3k9 phosphorylates Map2k7
- Ppm1b -| Map3k9; Map3k7 (dephosphorylation)
- Strn4/Strn3/Strn --- Mapk9/Mapk10/Mapk8; Map2k7; Jun
- Cyld -> Traf6
- Tab2 --- Traf6; Map3k7
- Map3k4 phosphorylates Map2k3
- Map2k3 phosphorylates Mapk12 group (Mapk12, Mapk11, Mapk13, Mapk14)
- Mapk12 group phosphorylates Atf2 and Mef2a
- Mapk12 group => Tbx2 (indirect effect)
- Atf2 => Duox2/Duox1
- Mef2a => Sod2
- Map3k7 phosphorylates Map2k3
- Map3k9 phosphorylates Map2k3
- Bmp4 -> Bmpr1b
- Bmpr1b ..> Mapk12 group

Genes:
- Ets1 (114699780): protein C-ets-1 isoform X1 [K02678]
- Sos1 (114681621): son of sevenless homolog 1 [K03099]
- Sos2 (114684224): son of sevenless homolog 2 isoform X1 [K03099]
- Traf6 (114710754): TNF receptor-associated factor 6 [K03175; EC 2.3.2.27]
- Etv6 (114710355): transcription factor ETV6 [K03211]
- Rasa1 (114710510): ras GTPase-activating protein 1 [K04352]
- Egfr (114705532): epidermal growth factor receptor isoform X1 [K04361; EC 2.7.10.1]
- Grb2 (114707024): growth factor receptor-bound protein 2 [K04364]
- Braf (114706830): LOW QUALITY PROTEIN: serine/threonine-protein kinase B-raf [K04365; EC 2.7.11.1]
- Map2k1 (114691497): dual specificity mitogen-activated protein kinase kinase 1 isoform X2 [K04368; EC 2.7.12.2]
- Mapk1 (114682732): mitogen-activated protein kinase 1 [K04371; EC 2.7.11.24]
- Mapk3 (114704332): mitogen-activated protein kinase 3 [K04371; EC 2.7.11.24]
- 114710523: mitogen-activated protein kinase 1-like [K04371; EC 2.7.11.24]
- Ppp2ca (114683042): serine/threonine-protein phosphatase 2A catalytic subunit alpha isoform [K04382; EC 3.1.3.16]
- Ppp2cb (114698498): serine/threonine-protein phosphatase 2A catalytic subunit beta isoform [K04382; EC 3.1.3.16]
- Rac1 (114707535): ras-related C3 botulinum toxin substrate 1 isoform X1 [K04392]
- Tab2 (114686371): TGF-beta-activated kinase 1 and MAP3K7-binding protein 2 [K04404]
- Map3k9 (114698668): LOW QUALITY PROTEIN: mitogen-activated protein kinase kinase kinase 9 [K04417; EC 2.7.11.25]
- Map3k7 (114695419): mitogen-activated protein kinase kinase kinase 7 isoform X1 [K04427; EC 2.7.11.25]
- Map3k4 (114691364): LOW QUALITY PROTEIN: mitogen-activated protein kinase kinase kinase 4 [K04428; EC 2.7.11.25]
- Map2k4 (114693118): dual specificity mitogen-activated protein kinase kinase 4 isoform X1 [K04430; EC 2.7.12.2]
- Map2k7 (114686066): LOW QUALITY PROTEIN: dual specificity mitogen-activated protein kinase kinase 7 [K04431; EC 2.7.12.2]
- Map2k3 (114683276): dual specificity mitogen-activated protein kinase kinase 3 isoform X1 [K04432; EC 2.7.12.2]
- Mapk9 (114681520): mitogen-activated protein kinase 9 isoform X1 [K04440; EC 2.7.11.24]
- Mapk10 (114691777): mitogen-activated protein kinase 10 isoform X1 [K04440; EC 2.7.11.24]
- Mapk8 (114699348): mitogen-activated protein kinase 8 isoform X1 [K04440; EC 2.7.11.24]
- Mapk12 (114693019): mitogen-activated protein kinase 12 [K04441; EC 2.7.11.24]
- Mapk11 (114693020): mitogen-activated protein kinase 11 isoform X5 [K04441; EC 2.7.11.24]
- Mapk13 (114706162): mitogen-activated protein kinase 13 [K04441; EC 2.7.11.24]
- Mapk14 (114706165): mitogen-activated protein kinase 14 isoform X1 [K04441; EC 2.7.11.24]
- Jun (114693768): transcription factor AP-1 [K04448]
- Atf2 (114700827): cyclic AMP-dependent transcription factor ATF-2 isoform X1 [K04450]
- Ppm1b (114709012): protein phosphatase 1B isoform X1 [K04461; EC 3.1.3.16]
- Tle2 (114688161): LOW QUALITY PROTEIN: transducin-like enhancer protein 2 [K04497]
- Tle6 (114688169): transducin-like enhancer protein 6 [K04497]
- Tle3 (114691718): transducin-like enhancer protein 3 isoform X1 [K04497]
- Tle1 (114696296): transducin-like enhancer protein 1 isoform X4 [K04497]
- Tle4 (114696906): transducin-like enhancer protein 4 isoform X1 [K04497]
- Tle7 (114708098): LOW QUALITY PROTEIN: transducin-like enhancer protein 7 [K04497]
- Siah1 (114709965): E3 ubiquitin-protein ligase SIAH1 isoform X1 [K04506; EC 2.3.2.27]
- 114681372: transducin (beta)-like 1 [K04508]
- Tbl1xr1 (114682539): F-box-like/WD repeat-containing protein TBL1XR1 [K04508]
- Sod2 (114691380): superoxide dismutase [Mn], mitochondrial [K04564; EC 1.15.1.1]
- Bmp4 (114696047): bone morphogenetic protein 4 [K04662]
- Ros1 (114710701): proto-oncogene tyrosine-protein kinase ROS [K05088; EC 2.7.10.1]
- Src (114681835): proto-oncogene tyrosine-protein kinase Src isoform X1 [K05704; EC 2.7.10.2]
- Pfn1 (114686334): profilin-1 [K05759]
- Pfn3 (114689539): profilin-3 [K05759]
- Pfn4 (114697234): profilin-4 [K05759]
- Pfn2 (114701951): profilin-2 isoform X1 [K05759]
- 114706479: profilin-2-like [K05759]
- 119087513: profilin-1-like [K05759]
- Shc1 (114707889): SHC-transforming protein 1 isoform X1 [K06279]
- Ube2d3 (114683169): ubiquitin-conjugating enzyme E2 D3 isoform X1 [K06689; EC 2.3.2.23]
- 114689578: ubiquitin-conjugating enzyme E2 D [K06689; EC 2.3.2.23]
- 114691824: ubiquitin-conjugating enzyme E2 D [K06689; EC 2.3.2.23]
- Ube2d4 (114693987): ubiquitin-conjugating enzyme E2 D4 isoform X2 [K06689; EC 2.3.2.23]
- 114696801: ubiquitin-conjugating enzyme E2 D [K06689; EC 2.3.2.23]
- Ube2d1 (114698542): ubiquitin-conjugating enzyme E2 D1 [K06689; EC 2.3.2.23]
- Ube2d2 (114705096): ubiquitin-conjugating enzyme E2 D2 isoform X1 [K06689; EC 2.3.2.23]
- Ptpn11 (114681906): LOW QUALITY PROTEIN: tyrosine-protein phosphatase non-receptor type 11 [K07293; EC 3.1.3.48]
- Tec (114686178): tyrosine-protein kinase Tec [K07364; EC 2.7.10.2]
- Kras (114708477): GTPase KRas isoform X2 [K07827]
- Nr2e1 (114707508): nuclear receptor subfamily 2 group E member 1 [K08545]
- Cyld (114708494): ubiquitin carboxyl-terminal hydrolase CYLD [K08601; EC 3.4.19.12]
- Tnik (114697556): TRAF2 and NCK interacting kinase [K08840; EC 2.7.11.1]
- Frk (114696873): fyn-related kinase [K08892; EC 2.7.10.2]
- Mef2a (114695469): myocyte-specific enhancer factor 2A isoform X1 [K09260]
- Tbx2 (114699286): T-box protein 2 [K10176]
- Rasa3 (114701235): Ras GTPase-activating protein 3 [K12380]
- Duox2 (114699556): dual oxidase [K13411; EC 1.6.3.1, 1.11.1.-]
- Duox1 (114699606): dual oxidase [K13411; EC 1.6.3.1, 1.11.1.-]
- Bmpr1b (114681722): bone morphogenetic protein receptor type-1B isoform X1 [K13578; EC 2.7.11.30]
- Xpo1 (114697951): exportin-1 isoform X1 [K14290]
- Ywhab (114692606): 14-3-3 protein beta/alpha [K16197]
- Ywhaq (114698856): 14-3-3 protein theta [K16197]
- Ywhaz (114703643): 14-3-3 protein zeta/delta [K16197]
- Spry2 (114700332): protein sprouty homolog 2 [K17383]
- Cnksr2 (114695783): connector enhancer of kinase suppressor of ras 2 isoform X1 [K17536]
- Strn4 (114681404): striatin 1/3/4 [K17608]
- Strn3 (114693353): striatin 1/3/4 [K17608]
- Strn (114695848): striatin 1/3/4 [K17608]
- Ksr2 (114699652): kinase suppressor of Ras 2 [K18529; EC 2.7.11.1]
- Rreb1 (114682593): ras-responsive element-binding protein 1 [K20210]
- Prox1 (114698223): prospero homeobox 1 [K20211]
- Dusp10 (114710416): dual specificity protein phosphatase 10 [K20216; EC 3.1.3.16, 3.1.3.48]
- Ipo7 (114710456): importin-7 [K20223]
- Cic (114685343): protein capicua homolog isoform X3 [K20225]
- Dok2 (114698786): docking protein 2 isoform X1 [K20234]
- Samd12 (114694844): sterile alpha motif domain-containing protein 10/12 [K28209]
- Samd10 (114704155): sterile alpha motif domain-containing protein 10/12 [K28209]
